Acetoin degradation in Pseudonocardia cypriaca

Class: Ketone degradation. Proteins placed by automatic annotation (unreviewed entries).

Other members. Genes: FB388_1349 (A0A543GD48)
